AGORA2 Propionibacterium propionicum F0230a: Inositol phosphate metabolism
Organism: Propionibacterium propionicum F0230a
6 reactions and 11 genes.
Reactions are grouped by the subsystem they have in other AGORA2 strains.

reaction | equation | compartment | EC | gene rule | PMID
inositol 2 dehydrogenase | myo-inositol + NAD+ → 2-Inosose + H+ + NADH | cytoplasm | 1.1.1.18 | g.27741.CDS.760 or g.27741.CDS.333 or g.27741.CDS.728 or g.27741.CDS.224 or g.27741.CDS.178 or g.27741.CDS.1071 | -
2-Inosose dehydratase | 2-Inosose → D-2,3-Diketo 4-deoxy-epi-inositol + H2O | cytoplasm | 4.2.1.44 | g.27741.CDS.374 or g.27741.CDS.314 | -
D-2,3-Diketo 4-deoxy-epi-inositol dehydratase | D-2,3-Diketo 4-deoxy-epi-inositol + H2O → 2-deoxy-5-keto-D-gluconic acid + H+ | cytoplasm | 3.7.1 | g.27741.CDS.910 | -
5-deoxy-glucuronate isomerase (EC 5.3.1.-) | 5-Deoxy glucuronic acid ⇌ 2-deoxy-5-keto-D-gluconic acid | cytoplasm | 5.3.1.30 | g.27741.CDS.939 | -
2-Deoxy-5-Keto-D-gluconate kinase | ATP + 2-deoxy-5-keto-D-gluconic acid → ADP + 6-phosphonato-5-dehydro-2-deoxy-D-gluconate(3-) + H+ | cytoplasm | 2.7.1.92 | g.27741.CDS.939 and g.27741.CDS.120 | -
D-2,3-Dikety 4-deoxy-epi-inisitol dehydratase | D-2,3-Diketo 4-deoxy-epi-inositol + H2O → 5-Deoxy glucuronic acid + H+ | cytoplasm | 3.7.1.22 | g.27741.CDS.910 | -